Pathway: Other types of O-glycan biosynthesis - Fopius arisanus
KEGG pathway fas00514
Organism: Fopius arisanus (Eukaryotes > Animals > Insects > Hymenoptera)
The steps and any description are KEGG's general ones. This genome's genes are matched to them by orthology.
Class: Metabolism > Glycan biosynthesis and metabolism

O-linked glycosylation is the attachment of monosaccharides to the hydroxyl groups of amino acids, mostly serine and threonine, and is found in eukaryotes, archaea and bacteria. O-glycans exhibit diverse types of modifications where the innermost monosaccharide is N-acetylgalactosamine (map00512), mannose in mammals (map00515), and others (this map) including N-acetylglucosamine, fucose, glucose, galactose, mannose in yeast and arabinose in plants.

## Reactions
- UDP-alpha-D-galactose + Procollagen 5-hydroxy-L-lysine <=> UDP + 5-(D-Galactosyloxy)-L-lysine-procollagen (R03380, EC 2.4.1.50). Catalysed by collagen beta-1,O-galactosyltransferase: 105273998; lysyl hydroxylase/galactosyltransferase/glucosyltransferase: 105272692.
- UDP-glucose + 5-(D-Galactosyloxy)-L-lysine-procollagen <=> UDP + 1,2-D-Glucosyl-5-D-(galactosyloxy)-L-lysine-procollagen (R04491, EC 2.4.1.66). Catalysed by lysyl hydroxylase/galactosyltransferase/glucosyltransferase: 105272692.
- UDP-N-acetyl-D-galactosamine + [Protein]-L-serine <=> UDP + Tn antigen (R05907, EC 2.4.1.41). Catalysed by polypeptide N-acetylgalactosaminyltransferase: Pgant7 (105264250), Pgant9 (105265184), 105265579, Pgant5 (105267431), Pgant6 (105267463), Pgant35A (105268829), 105270209, Pgant2 (105273770).
- UDP-D-galactose + Tn antigen <=> UDP + Thomsen-Friedenreich antigen (R05908, EC 2.4.1.122). Catalysed by glycoprotein-N-acetylgalactosamine 3-beta-galactosyltransferase: 105266624, C1GalTA (105271855).
- Dolichyl phosphate D-mannose + [Protein]-L-serine <=> Dolichyl phosphate + G13027 (R07620, EC 2.4.1.109). Catalysed by dolichyl-phosphate-mannose-protein mannosyltransferase: twisted (105267913), rt (105269515).
- UDP-D-xylose + G13051 <=> UDP + G03532 (R09290, EC 2.4.2.42). Catalysed by UDP-D-xylose:beta-D-glucoside alpha-1,3-D-xylosyltransferase: shams (105267365).
- GDP-L-fucose + [Protein]-L-serine <=> GDP + G13052 (R09295, EC 2.4.1.221). Catalysed by peptide-O-fucosyltransferase: O-fut2 (105269912), O-fut1 (105273400).
- UDP-N-acetyl-D-glucosamine + G13052 <=> UDP + G13053 (R09296, EC 2.4.1.222). Catalysed by fringe: fng (105267675).
- UDP-N-acetyl-D-glucosamine + [Protein]-L-serine <=> UDP + G12573 (R09304, EC 2.4.1.255). Catalysed by protein O-GlcNAc transferase: sxc (105273479); EGF domain-specific O-GlcNAc transferase: Eogt (105264081).
- UDP-D-glucose + [Protein]-L-serine <=> UDP + G13051 (R09315, EC 2.4.1.376). Catalysed by EGF-domain serine glucosyl/xylosyltransferase: 105271343.
- UDP-D-glucose + G13052 <=> UDP + G10981 (R09316, EC 2.4.1.-). Catalysed by UDP-glucose:O-linked fucose beta-1,3-glucosyltransferase: 105270018.
- UDP-D-glucuronate + Thomsen-Friedenreich antigen <=> UDP + Glucuronylated core 1 glycans (linear) (R12482, EC 2.4.1.135). Catalysed by beta-1,3-glucuronyltransferase P: GlcAT-P (105267613).
- UDP-D-xylose + G03532 <=> UDP + G10913 (R12637, EC 2.4.2.62). Catalysed by xylosyl alpha-1,3-xylosyltransferase: Xxylt (105268964).

## Other genes on the map
- FucTB (105265849): alpha-(1,3)-fucosyltransferase 10 isoform X1 [K09669; EC 2.4.1.221]
